Glycine biosynthesis in Thermodesulfatator autotrophicus

Class: Amino-acid biosynthesis. Proteins placed by automatic annotation (unreviewed entries).

Sub-pathway: glycine from L-serine
Step 1 of 1: glycine hydroxymethyltransferase (EC 2.1.2.1). Genes: glyA (TH606_09475, A0A177E5B8)
  (6R)-5,10-methylene-5,6,7,8-tetrahydrofolate + glycine + H2O = (6S)-5,6,7,8-tetrahydrofolate + L-serine [RHEA:15481]
